Organism: Oceanobacillus profundus. Proteins placed by automatic annotation (unreviewed entries).

Member: D-alanine--D-alanine ligase (EC 6.3.2.4). Genes: ddl (D1B32_12625, A0A417YFR1), ddl (D1B32_10270, A0A417YIA0), ddl (D1B32_02490, A0A417YNX0)
  2 D-alanine + ATP = D-alanyl-D-alanine + ADP + phosphate + H(+) [RHEA:11224]
Member: UDP-N-acetylmuramate dehydrogenase (EC 1.3.1.98). Genes: murB (D1B32_14770, A0A417YEE9)
  UDP-N-acetyl-alpha-D-muramate + NADP(+) = UDP-N-acetyl-3-O-(1-carboxyvinyl)-alpha-D-glucosamine + NADPH + H(+) [RHEA:12248]
Member: glutamate racemase (EC 5.1.1.3). Genes: murI (D1B32_08125, A0A417YIV0)
  L-glutamate = D-glutamate [RHEA:12813]
Member: UDP-N-acetylmuramoyl-L-alanine--D-glutamate ligase (EC 6.3.2.9). Genes: murD (D1B32_06775, A0A417YKJ0)
  UDP-N-acetyl-alpha-D-muramoyl-L-alanine + D-glutamate + ATP = UDP-N-acetyl-alpha-D-muramoyl-L-alanyl-D-glutamate + ADP + phosphate + H(+) [RHEA:16429]
Member: UDP-N-acetylglucosamine 1-carboxyvinyltransferase (EC 2.5.1.7). Genes: murA (D1B32_02095, A0A417YNT1), murA (D1B32_02255, A0A417YP43)
  phosphoenolpyruvate + UDP-N-acetyl-alpha-D-glucosamine = UDP-N-acetyl-3-O-(1-carboxyvinyl)-alpha-D-glucosamine + phosphate [RHEA:18681]
Member: UDP-N-acetylmuramate--L-alanine ligase (EC 6.3.2.8). Genes: murC (D1B32_07530, A0A417YIT6)
  UDP-N-acetyl-alpha-D-muramate + L-alanine + ATP = UDP-N-acetyl-alpha-D-muramoyl-L-alanine + ADP + phosphate + H(+) [RHEA:23372]
Member: UDP-N-acetylmuramoyl-L-alanyl-D-glutamate--2,6-diaminopimelate ligase (EC 6.3.2.13). Genes: murE (D1B32_06790, A0A417YKA6)
  UDP-N-acetyl-alpha-D-muramoyl-L-alanyl-D-glutamate + meso-2,6-diaminopimelate + ATP = UDP-N-acetyl-alpha-D-muramoyl-L-alanyl-gamma-D-glutamyl-meso-2,6-diaminopimelate + ADP + phosphate + H(+) [RHEA:23676]
Member: UDP-N-acetylmuramoyl-tripeptide--D-alanyl-D-alanine ligase (EC 6.3.2.10). Genes: murF (D1B32_06785, A0A417YK97)
  D-alanyl-D-alanine + UDP-N-acetyl-alpha-D-muramoyl-L-alanyl-gamma-D-glutamyl-meso-2,6-diaminopimelate + ATP = UDP-N-acetyl-alpha-D-muramoyl-L-alanyl-gamma-D-glutamyl-meso-2,6-diaminopimeloyl-D-alanyl-D-alanine + ADP + phosphate + H(+) [RHEA:28374]
Member: phospho-N-acetylmuramoyl-pentapeptide-transferase (EC 2.7.8.13). Genes: mraY (D1B32_06780, A0A417YKR6)
  UDP-N-acetyl-alpha-D-muramoyl-L-alanyl-gamma-D-glutamyl-meso-2,6-diaminopimeloyl-D-alanyl-D-alanine + di-trans,octa-cis-undecaprenyl phosphate = di-trans,octa-cis-undecaprenyl diphospho-N-acetyl-alpha-D-muramoyl-L-alanyl-D-glutamyl-meso-2,6-diaminopimeloyl-D-alanyl-D-alanine + UMP [RHEA:28386]
Member: undecaprenyldiphospho-muramoylpentapeptide beta-N-acetylglucosaminyltransferase (EC 2.4.1.227). Genes: murG (D1B32_03890, A0A417YM13)
  di-trans,octa-cis-undecaprenyl diphospho-N-acetyl-alpha-D-muramoyl-L-alanyl-D-glutamyl-meso-2,6-diaminopimeloyl-D-alanyl-D-alanine + UDP-N-acetyl-alpha-D-glucosamine = di-trans,octa-cis-undecaprenyl diphospho-[N-acetyl-alpha-D-glucosaminyl-(1->4)]-N-acetyl-alpha-D-muramoyl-L-alanyl-D-glutamyl-meso-2,6-diaminopimeloyl-D-alanyl-D-alanine + UDP + H(+) [RHEA:31227]
Other members. Genes: murE (D1B32_22355, A0A417Y9Q4), D1B32_22290 (A0A417YA54), D1B32_13075 (A0A417YG30), D1B32_12460 (A0A417YG40), D1B32_10685 (A0A417YHD3), murE (D1B32_08690, A0A417YJF0), D1B32_09070 (A0A417YJM0), D1B32_06800 (A0A417YKB4), D1B32_06795 (A0A417YKU5), D1B32_00845 (A0A417YNC3)

Pathway: peptidoglycan biosynthesis (cell wall biogenesis) in Oceanobacillus profundus.
